AGORA2 Lactobacillus sanfranciscensis TMW 1 1304: Reactions with no subsystem
Organism: Lactobacillus sanfranciscensis TMW 1 1304
1 reaction.

1. bio1
   0.0030965 10-Formyltetrahydrofolate + 0.0030965 2-Demethylmenaquinone 8 + 0.0030965 5-Methyltetrahydrofolate + 0.0030965 acyl carrier protein + 0.025011 Peptidoglycan polymer (n subunits) + 0.0030965 Adenosylcobalamin + 0.42793 L-alanine + 0.0030965 S-Adenosyl-L-methionine + 0.2467 L-arginine + 0.20083 L-asparagine + 0.20083 L-aspartate + 40.1102 ATP + 0.0030965 calcium(2+) + 0.0030965 Chloride + 0.010648 cardiolipin (tetraoctadecanoyl, n-C18:0) + 0.010648 cardiolipin (14-methyl-hexadecanoyl, anteiso-C17) + 0.010648 cardiolipin (15-methyl-hexadecanoyl, iso-C17) + 0.0030965 CoA + 0.0030965 Co2+ + 0.084104 CTP + 0.0030965 Cu2+ + 0.076147 L-cysteine + 0.020894 dATP + 0.011152 dCTP + 0.011152 dGTP + DNA replication + 0.020894 dTTP + 0.0030965 FAD + 0.0030965 Fe2+ + 0.0030965 Fe3+ + 0.21909 L-glutamine + 0.21909 L-glutamate + 0.50987 Glycine + 0.001806 glycerol teichoic acid (n=45), linked, unsubstituted + 0.001806 glycerol teichoic acid (n=45), linked, D-ala substituted + 0.001806 glycerol teichoic acid (n=45), linked, glucose substituted + 0.0030965 Reduced glutathione + 0.13541 GTP + 35.5403 H2O + 0.079264 L-histidine + 0.2418 L-isoleucine + 0.0030965 potassium + 0.37539 L-leucine + 0.28544 L-lysine + 0.1278 L-methionine + 0.0030965 magnesium + 0.0030965 Mn2+ + 0.0030965 Menaquinone 8 + 0.0030965 NAD+ + 0.0030965 NADP+ + 0.010648 phosphatidylethanolamine (dioctadecanoyl, n-C18:0) + 0.010648 Phosphatidylethanolamine (14-methyl-hexadecanoyl, anteiso-C17) + 0.010648 Phosphatidylethanolamine (15-methyl-hexadecanoyl, iso-C17) + 0.010648 Phosphatidylglycerol (dioctadecanoyl, n-C18:0) + 0.010648 Phosphatidylglycerol (14-methyl-hexadecanoyl, anteiso-C17) + 0.010648 Phosphatidylglycerol (15-methyl-hexadecanoyl, iso-C17) + 0.15452 L-phenylalanine + 0.0030965 Protoheme + 0.18435 L-proline + Protein biosynthesis + 0.0030965 Putrescine + 0.0030965 Pyridoxal 5-phosphate + 0.0030965 Ubiquinone-8 + 0.0030965 Riboflavin + RNA transcription + 0.17946 L-serine + 0.0030965 Siroheme + 0.0030965 sulfate + 0.0030965 Spermidine + 0.001885 minor teichoic acid (acetylgalactosamine glucose phosphate, n=30) + 0.0030965 5,6,7,8-Tetrahydrofolate + 0.0030965 Thiamine diphosphate + 0.21107 L-threonine + 0.047202 L-tryptophan + 0.12068 L-tyrosine + 0.025011 Undecaprenyl diphosphate + 0.090832 UTP + 0.35223 L-valine + 0.0030965 Zinc → 0.025011 Peptidoglycan polymer (n-1 subunits) + 40 ADP + 0.0030965 apoprotein + Produced biomass + 0.0030965 Cobinamide + 0.0030965 5,6-Dimethylbenzimidazole + 40 H+ + 39.9969 phosphate + 0.48461 Diphosphate  (cytoplasm)